Organism: Solanum lycopersicum
Source: MapMan bin assignment (MapMan store resource 539)

Genes assigned to this bin (1):
- LOC101244505 (uncharacterized LOC101244505)

MapMan bin: Cell division > DNA replication > organelle machinery > genome stability maintenance > RecA-activity modulator (RecX)
Identifier: 13.1.6.8.3
Parent bin: Cell division > DNA replication > organelle machinery > genome stability maintenance
